Organism: Hungatella hathewayi DSM 13479, genome GCF_025149285.1 (Clostridia); 5 of 7 orthologous groups of one pathway present.

- PncA, Ureidoacrylate amidohydrolase (COG1335; EC 3.5.1.110): NQ487_RS10055 (WP_006773174.1, 163 aa), NQ487_RS15500 (WP_039893167.1, 177 aa), NQ487_RS18700 (WP_006776151.1, 169 aa)
  (1) (Z)-3-ureidoacrylate + H2O + H(+) = (Z)-3-aminoacrylate + NH4(+) + CO2. (2) (Z)-2-methylureidoacrylate + H2O + H(+) = (Z)-2-methylaminoacrylate + NH4(+) + CO2
- RidA, Enamine deaminase RidA (COG0251; EC 3.5.99.10): NQ487_RS12525 (WP_006777268.1, 124 aa), NQ487_RS19690 (WP_006772133.1, 127 aa), NQ487_RS28050 (WP_039890448.1, 154 aa)
  (1) 2-iminobutanoate + H2O = 2-oxobutanoate + NH4(+). (2) 2-iminopropanoate + H2O = pyruvate + NH4(+)
- NfnB, Malonic semialdehyde reductase (COG0778; EC 1.1.1.298): NQ487_RS02855 (WP_080552347.1, 183 aa), NQ487_RS02995 (WP_022030935.1, 244 aa), NQ487_RS07125 (WP_118041900.1, 175 aa), NQ487_RS13940 (WP_039892906.1, 266 aa), NQ487_RS14180 (WP_006777076.1, 277 aa), NQ487_RS14500 (WP_006777373.1, 285 aa), NQ487_RS16105 (WP_022032765.1, 172 aa), NQ487_RS17795 (WP_006777254.1, 175 aa), NQ487_RS19425 (WP_022032005.1, 254 aa), NQ487_RS22965 (WP_006772466.1, 257 aa), NQ487_RS24125 (WP_006772574.1, 189 aa), NQ487_RS25240 (WP_006773354.1, 182 aa)
  3-hydroxypropanoate + NADP(+) = 3-oxopropanoate + NADPH + H(+)
- RutF, NADH-flavin reductase (COG1853; EC 1.5.1.42): NQ487_RS00555 (WP_039892162.1, 229 aa), NQ487_RS23495 (WP_006771924.1, 168 aa)
  FMNH2 + NAD(+) = FMN + NADH + 2 H(+)
- UraA, Xanthine/uracil permease (COG2233): NQ487_RS02625 (WP_022030593.1, 473 aa), NQ487_RS08085 (WP_022032382.1, 446 aa), NQ487_RS13975 (WP_006775978.1, 447 aa), NQ487_RS16920 (WP_022031448.1, 445 aa), NQ487_RS28260 (WP_006774392.1, 430 aa)
Not found in this genome: SsuD (COG2141), YdfG (COG4221)

Pathway or system: Pyrimidine degradation.
